Organism: Gossypium hirsutum
Source: MapMan bin assignment (PLAZA 5.0)

Genes assigned to this bin (3):
- Gohir.A08G111640
- Gohir.D08G124600
- Gohir.A08G111660

MapMan bin: Coenzyme metabolism > NAD/NADP biosynthesis > NAD synthase
Identifier: 7.9.4
Parent bin: Coenzyme metabolism > NAD/NADP biosynthesis
